Organism: Mycolicibacterium chubuense. Proteins placed by automatic annotation (unreviewed entries).

Sub-pathway: AMP from ADP
Step 1 of 1: adenylate kinase (EC 2.7.4.3). Genes: adk (MCHUDSM44219_03657, A0A0J6YNZ1)
  AMP + ATP = 2 ADP [RHEA:12973]

Sub-pathway: AMP from adenine
Step 1 of 1: adenine phosphoribosyltransferase (EC 2.4.2.7). Genes: apt (MCHUDSM44219_05441, A0A0J6Y9V7)
  AMP + diphosphate = 5-phospho-alpha-D-ribose 1-diphosphate + adenine [RHEA:16609]

Pathway: AMP biosynthesis via salvage pathway (purine metabolism) in Mycolicibacterium chubuense.
